Gut microbiome atlas model msp_1438: Transport
Organism: unclassified Ruminococcaceae (metagenomic species pangenome msp_1438)
151 reactions.
The model file names no subsystems; reactions are grouped by the subsystem or pathway that their identifiers have in BiGG, VMH, KEGG or MetaCyc, so a group may be only a fragment of its pathway.

reaction | equation | compartment | EC | gene rule | PMID
t_Cl | Cl- [boundary] <-> Cl- [cytosol] | several | - | - | -
t_Sulfate | Sulfate [boundary] <-> Sulfate [cytosol] | several | - | - | -
t_Cu2+ | Cu2+ [boundary] <-> Cu2+ [cytosol] | several | - | - | -
t_Mg | Mg [boundary] <-> Mg [cytosol] | several | - | - | -
t_Ca2+ | Ca2+ [boundary] <-> Ca2+ [cytosol] | several | - | - | -
t_NH3 | NH3 [boundary] <-> NH3 [cytosol] | several | - | - | -
t_H2O | H2O [boundary] <-> H2O [cytosol] | several | - | - | -
t_Biomass | Biomass [boundary] <-> Biomass [cytosol] | several | - | - | -
t_Butyrate | Butyrate [boundary] <-> Butyrate [cytosol] | several | - | - | -
t_D-Lactate | D-Lactate [boundary] <-> D-Lactate [cytosol] | several | - | - | -
t_Ethanol | Ethanol [boundary] <-> Ethanol [cytosol] | several | - | - | -
t_Formate | Formate [boundary] <-> Formate [cytosol] | several | - | - | -
t_H2 | H2 [boundary] <-> H2 [cytosol] | several | - | - | -
t_Nitrite | Nitrite [boundary] <-> Nitrite [cytosol] | several | - | - | -
t_Phosphate | Phosphate [boundary] <-> Phosphate [cytosol] | several | - | - | -
t_Propionate | Propionate [boundary] <-> Propionate [cytosol] | several | - | - | -
t_O2 | O2 [boundary] <-> O2 [cytosol] | several | - | - | -
t_D-Glucose | D-Glucose [boundary] <-> D-Glucose [cytosol] | several | - | - | -
t_CO2 | CO2 [boundary] <-> CO2 [cytosol] | several | - | - | -
t_Acetate | Acetate [boundary] <-> Acetate [cytosol] | several | - | - | -
t_Succinate | Succinate [boundary] <-> Succinate [cytosol] | several | - | - | -
t_(S,S)-2,3-Butanediol | (S,S)-2,3-Butanediol [boundary] <-> (S,S)-2,3-Butanediol [cytosol] | several | - | - | -
t_H2S | H2S [boundary] <-> H2S [cytosol] | several | - | - | -
t_Fe2 | Fe2+ [boundary] <-> Fe2+ [cytosol] | several | - | - | -
t_fe3 | fe3 [boundary] <-> fe3 [cytosol] | several | - | - | -
t_Acetaldehyde | Acetaldehyde [boundary] <-> Acetaldehyde [cytosol] | several | - | - | -
t_Adenosine | Adenosine [boundary] <-> Adenosine [cytosol] | several | - | - | -
t_AMP | AMP [boundary] <-> AMP [cytosol] | several | - | - | -
t_Amylotriose | Amylotriose [boundary] <-> Amylotriose [cytosol] | several | - | - | -
t_BIOT | BIOT [boundary] <-> BIOT [cytosol] | several | - | - | -
t_Choline | Choline [boundary] <-> Choline [cytosol] | several | - | - | -
t_Cytidine | Cytidine [boundary] <-> Cytidine [cytosol] | several | - | - | -
t_Cytosine | Cytosine [boundary] <-> Cytosine [cytosol] | several | - | - | -
t_DAlanine | D-Alanine [boundary] <-> D-Alanine [cytosol] | several | - | - | -
t_Deoxyadenosine | Deoxyadenosine [boundary] <-> Deoxyadenosine [cytosol] | several | - | - | -
t_Deoxyguanosine | Deoxyguanosine [boundary] <-> Deoxyguanosine [cytosol] | several | - | - | -
t_Deoxyinosine | Deoxyinosine [boundary] <-> Deoxyinosine [cytosol] | several | - | - | -
t_Deoxyuridine | Deoxyuridine [boundary] <-> Deoxyuridine [cytosol] | several | - | - | -
t_DRibose | D-Ribose [boundary] <-> D-Ribose [cytosol] | several | - | - | -
t_DSerine | D-Serine [boundary] <-> D-Serine [cytosol] | several | - | - | -
t_Glycerol | Glycerol [boundary] <-> Glycerol [cytosol] | several | - | - | -
t_GSH | GSH [boundary] <-> GSH [cytosol] | several | - | - | -
t_Guanine | Guanine [boundary] <-> Guanine [cytosol] | several | - | - | -
t_H2S2O3 | H2S2O3 [boundary] <-> H2S2O3 [cytosol] | several | - | - | -
t_Heme | Heme [boundary] <-> Heme [cytosol] | several | - | - | -
t_Homocysteine | Homocysteine [boundary] <-> Homocysteine [cytosol] | several | - | - | -
t_HYXN | HYXN [boundary] <-> HYXN [cytosol] | several | - | - | -
t_Inosine | Inosine [boundary] <-> Inosine [cytosol] | several | - | - | -
t_LACT | LACT [boundary] <-> LACT [cytosol] | several | - | - | -
t_LAlanine | L-Alanine [boundary] <-> L-Alanine [cytosol] | several | - | - | -
t_LArabinose | L-Arabinose [boundary] <-> L-Arabinose [cytosol] | several | - | - | -
t_LArginine | L-Arginine [boundary] <-> L-Arginine [cytosol] | several | - | - | -
t_LAsparagine | L-Asparagine [boundary] <-> L-Asparagine [cytosol] | several | - | - | -
t_LAspartate | L-Aspartate [boundary] <-> L-Aspartate [cytosol] | several | - | - | -
t_LCysteine | L-Cysteine [boundary] <-> L-Cysteine [cytosol] | several | - | - | -
t_LGlutamate | L-Glutamate [boundary] <-> L-Glutamate [cytosol] | several | - | - | -
t_LGlutamine | L-Glutamine [boundary] <-> L-Glutamine [cytosol] | several | - | - | -
t_LHistidine | L-Histidine [boundary] <-> L-Histidine [cytosol] | several | - | - | -
t_LInositol | L-Inositol [boundary] <-> L-Inositol [cytosol] | several | - | - | -
t_LIsoleucine | L-Isoleucine [boundary] <-> L-Isoleucine [cytosol] | several | - | - | -
t_LLeucine | L-Leucine [boundary] <-> L-Leucine [cytosol] | several | - | - | -
t_LLysine | L-Lysine [boundary] <-> L-Lysine [cytosol] | several | - | - | -
t_LMethionine | L-Methionine [boundary] <-> L-Methionine [cytosol] | several | - | - | -
t_LPhenylalanine | L-Phenylalanine [boundary] <-> L-Phenylalanine [cytosol] | several | - | - | -
t_LThreonine | L-Threonine [boundary] <-> L-Threonine [cytosol] | several | - | - | -
t_LTryptophan | L-Tryptophan [boundary] <-> L-Tryptophan [cytosol] | several | - | - | -
t_LTyrosine | L-Tyrosine [boundary] <-> L-Tyrosine [cytosol] | several | - | - | -
t_LValine | L-Valine [boundary] <-> L-Valine [cytosol] | several | - | - | -
t_Maltose | Maltose [boundary] <-> Maltose [cytosol] | several | - | - | -
t_Niacin | Niacin [boundary] <-> Niacin [cytosol] | several | - | - | -
t_Ornithine | Ornithine [boundary] <-> Ornithine [cytosol] | several | - | - | -
t_PPi | PPi [boundary] <-> PPi [cytosol] | several | - | - | -
t_Pyridoxol | Pyridoxol [boundary] <-> Pyridoxol [cytosol] | several | - | - | -
t_XAN | XAN [boundary] <-> XAN [cytosol] | several | - | - | -
t_1,3Propanediol | 1,3-Propanediol [boundary] <-> 1,3-Propanediol [cytosol] | several | - | - | -
t_5Deoxyadenosine | 5'-Deoxyadenosine [boundary] <-> 5'-Deoxyadenosine [cytosol] | several | - | - | -
t_Acetoacetate | Acetoacetate [boundary] <-> Acetoacetate [cytosol] | several | - | - | -
t_Calomide | Calomide [boundary] <-> Calomide [cytosol] | several | - | - | -
t_Citrate | Citrate [boundary] <-> Citrate [cytosol] | several | - | - | -
t_CysGly | Cys-Gly [boundary] <-> Cys-Gly [cytosol] | several | - | - | -
t_Dulcose | Dulcose [boundary] <-> Dulcose [cytosol] | several | - | - | -
t_Glycine | Glycine [boundary] <-> Glycine [cytosol] | several | - | - | -
t_Glycolaldehyde | Glycolaldehyde [boundary] <-> Glycolaldehyde [cytosol] | several | - | - | -
t_LProline | L-Proline [boundary] <-> L-Proline [cytosol] | several | - | - | -
t_Maltohexaose | Maltohexaose [boundary] <-> Maltohexaose [cytosol] | several | - | - | -
t_Methanol | Methanol [boundary] <-> Methanol [cytosol] | several | - | - | -
t_NAcetylDglucosamine | N-Acetyl-D-glucosamine [boundary] <-> N-Acetyl-D-glucosamine [cytosol] | several | - | - | -
t_PM | PM [boundary] <-> PM [cytosol] | several | - | - | -
t_Putrescine | Putrescine [boundary] <-> Putrescine [cytosol] | several | - | - | -
t_Pyridoxal | Pyridoxal [boundary] <-> Pyridoxal [cytosol] | several | - | - | -
t_Riboflavin | Riboflavin [boundary] <-> Riboflavin [cytosol] | several | - | - | -
t_Sorbitol | Sorbitol [boundary] <-> Sorbitol [cytosol] | several | - | - | -
t_Spermidine | Spermidine [boundary] <-> Spermidine [cytosol] | several | - | - | -
t_Sucrose | Sucrose [boundary] <-> Sucrose [cytosol] | several | - | - | -
t_Taurine | Taurine [boundary] <-> Taurine [cytosol] | several | - | - | -
t_Thiamin | Thiamin [boundary] <-> Thiamin [cytosol] | several | - | - | -
t_Thymidine | Thymidine [boundary] <-> Thymidine [cytosol] | several | - | - | -
t_Thyminose | Thyminose [boundary] <-> Thyminose [cytosol] | several | - | - | -
t_TRHL | TRHL [boundary] <-> TRHL [cytosol] | several | - | - | -
t_Uracil | Uracil [boundary] <-> Uracil [cytosol] | several | - | - | -
t_Uridine | Uridine [boundary] <-> Uridine [cytosol] | several | - | - | -
t_Mn2+ | Mn2+ [boundary] <-> Mn2+ [cytosol] | several | - | - | -
t_Formaldehyde | Formaldehyde [boundary] <-> Formaldehyde [cytosol] | several | - | - | -
t_Fumarate | Fumarate [boundary] <-> Fumarate [cytosol] | several | - | - | -
t_Oxidized glutathione | Oxidized glutathione [boundary] <-> Oxidized glutathione [cytosol] | several | - | - | -
t_Adenine | Adenine [boundary] <-> Adenine [cytosol] | several | - | - | -
t_Nicotinamide | Nicotinamide [boundary] <-> Nicotinamide [cytosol] | several | - | - | -
t_Co2+ | Co2+ [boundary] <-> Co2+ [cytosol] | several | - | - | -
t_D-Glutamate | D-Glutamate [boundary] <-> D-Glutamate [cytosol] | several | - | - | -
t_Chorismate | Chorismate [boundary] <-> Chorismate [cytosol] | several | - | - | -
t_Folate | Folate [boundary] <-> Folate [cytosol] | several | - | - | -
t_N-Acetyl-D-mannosamine | N-Acetyl-D-mannosamine [boundary] <-> N-Acetyl-D-mannosamine [cytosol] | several | - | - | -
t_Siroheme | Siroheme [boundary] <-> Siroheme [cytosol] | several | - | - | -
t_Menaquinone 7 | Menaquinone 7 [boundary] <-> Menaquinone 7 [cytosol] | several | - | - | -
NADH dehydrogenase (menaquinone-7 & 4 protons) | NADH [cytosol] + 5 H+ [cytosol] + Menaquinone 7 [cytosol] -> NAD [cytosol] + mql7 [cytosol] + 4 H+ [extracellularC] | several | 1.6.5.3 | - | -
NADH dehydrogenase (Menaquinone 7 & 2 protons) | NADH [cytosol] + 3 H+ [cytosol] + Menaquinone 7 [cytosol] -> NAD [cytosol] + mql7 [cytosol] + 2 H+ [extracellularC] | several | - | - | -
t_2-Demethylmenaquinone 8 | 2-Demethylmenaquinone 8 [boundary] <-> 2-Demethylmenaquinone 8 [cytosol] | several | - | - | -
NADH dehydrogenase (demethylmenaquinone-8 & 3 protons) (periplasm) | NADH [cytosol] + 2-Demethylmenaquinone 8 [cytosol] + H+ [extracellularC] -> NAD [cytosol] + 2-Demethylmenaquinol 8 [cytosol] | several | 1.6.5.3 | - | -
NADH dehydrogenase (demethylmenaquinone-8 & 2.8 protons) | NADH [cytosol] + 3.8 H+ [cytosol] + 2-Demethylmenaquinone 8 [cytosol] -> NAD [cytosol] + 2-Demethylmenaquinol 8 [cytosol] + 2.8 H+ [extracellularC] | several | 1.6.5.3 | - | -
t_Menaquinone 8 | Menaquinone 8 [boundary] <-> Menaquinone 8 [cytosol] | several | - | - | -
NADH dehydrogenase (menaquinone-8 & 3 protons) (periplasm) | NADH [cytosol] + 4 H+ [cytosol] + Menaquinone 8 [cytosol] -> NAD [cytosol] + Menaquinol 8 [cytosol] + 3 H+ [extracellularC] | several | 1.6.5.3 | - | -
NADH dehydrogenase (menaquinone-8 & 2 protons) | NADH [cytosol] + 3 H+ [cytosol] + Menaquinone 8 [cytosol] -> NAD [cytosol] + Menaquinol 8 [cytosol] + 2 H+ [extracellularC] | several | 1.6.5.3 | - | -
t_Ubiquinone-8 | Ubiquinone-8 [boundary] <-> Ubiquinone-8 [cytosol] | several | - | - | -
t_2-Oxobutyrate | 2-Oxobutyrate [boundary] <-> 2-Oxobutyrate [cytosol] | several | - | - | -
t_3MOP | 3MOP [boundary] <-> 3MOP [cytosol] | several | - | - | -
t_Glycerol-3-phosphate | Glycerol-3-phosphate [boundary] <-> Glycerol-3-phosphate [cytosol] | several | - | - | -
t_H+ | H+ [boundary] <-> H+ [cytosol] | several | - | - | -
t_indol | indol [boundary] <-> indol [cytosol] | several | - | - | -
t_Nicotinamide ribonucleotide | Nicotinamide ribonucleotide [boundary] <-> Nicotinamide ribonucleotide [cytosol] | several | - | - | -
t_PAN | PAN [boundary] <-> PAN [cytosol] | several | - | - | -
t_Pyridoxal phosphate | Pyridoxal phosphate [boundary] <-> Pyridoxal phosphate [cytosol] | several | - | - | -
t_Zn2+ | Zn2+ [boundary] <-> Zn2+ [cytosol] | several | - | - | -
t_1,2-Diacyl-sn-glycerol dioctadecanoyl | 1,2-Diacyl-sn-glycerol dioctadecanoyl [boundary] <-> 1,2-Diacyl-sn-glycerol dioctadecanoyl [cytosol] | several | - | - | -
t_meso-2,6-Diaminopimelate | meso-2,6-Diaminopimelate [boundary] <-> meso-2,6-Diaminopimelate [cytosol] | several | - | - | -
t_L-Serine | L-Serine [boundary] <-> L-Serine [cytosol] | several | - | - | -
t_D-Fructose | D-Fructose [boundary] <-> D-Fructose [cytosol] | several | - | - | -
t_L-Rhamnose | L-Rhamnose [boundary] <-> L-Rhamnose [cytosol] | several | - | - | -
t_beta D-Galactose | beta D-Galactose [boundary] <-> beta D-Galactose [cytosol] | several | - | - | -
t_L-Fucose | L-Fucose [boundary] <-> L-Fucose [cytosol] | several | - | - | -
t_Arabinan | Arabinan [boundary] <-> Arabinan [cytosol] | several | - | - | -
t_Starch | Starch [boundary] <-> Starch [cytosol] | several | - | - | -
t_octanoate | octanoate [boundary] <-> octanoate [cytosol] | several | - | - | -
t_Amylose | Amylose [boundary] <-> Amylose [cytosol] | several | - | - | -
t_Isovaleric_acid | Isovaleric acid [boundary] <-> Isovaleric acid [cytosol] | several | - | - | -
t_H2O2 | H2O2 [boundary] <-> H2O2 [cytosol] | several | - | - | -
NADH dehydrogenase (ubiquinone-8 & 3 protons) (periplasm) | NADH [cytosol] + 4 H+ [cytosol] + Ubiquinone-8 [cytosol] -> NAD [cytosol] + Ubiquinol-8 [cytosol] + 3 H+ [extracellularC] | several | 1.6.5.3 | - | -
NADH:ubiquinone oxidoreductase | QH2 [cytosol] -> Q [cytosol] + 2 H+ [extracellularC] | several | 1.6.5.3, 1.6.99.3 | - | -
NADH dehydrogenase (ubiquinone-8 & 4 protons) | NADH [cytosol] + 5 H+ [cytosol] + Ubiquinone-8 [cytosol] -> NAD [cytosol] + Ubiquinol-8 [cytosol] + 4 H+ [extracellularC] | several | 1.6.5.3 | - | -
NADH dehydrogenase (methylmenaquinone-7 & 4 protons) | NADH [cytosol] + 5 H+ [cytosol] + methylmenaquinone 7 [cytosol] -> NAD [cytosol] + methymenaquinol 7 [cytosol] + 4 H+ [extracellularC] | several | 1.6.5.3 | - | -
NADH dehydrogenase (ubiquinone-8 & 3.5 protons) | NADH [cytosol] + 4.5 H+ [cytosol] + Ubiquinone-8 [cytosol] -> NAD [cytosol] + Ubiquinol-8 [cytosol] + 3.5 H+ [extracellularC] | several | 1.6.5.3 | - | -
t_Sulfite | Sulfite [boundary] <-> Sulfite [cytosol] | several | - | - | -